Organism: Prosthecomicrobium pneumaticum. Proteins placed by automatic annotation (unreviewed entries).

Sub-pathway: phenylpyruvate from prephenate
Step 1 of 1: prephenate dehydratase (EC 4.2.1.51). Genes: GGQ63_002247 (A0A7W9FM52)
  prephenate + H(+) = 3-phenylpyruvate + CO2 + H2O [RHEA:21648]

Pathway: L-phenylalanine biosynthesis (amino-acid biosynthesis) in Prosthecomicrobium pneumaticum.
